# Poc5
Organism: Rattus norvegicus (translated from human by orthology)
Evidence: text mining, prediction, high-throughput screens or automatic expansion of pathway diagrams; not curated as such by hand
Identifier: Q4V891
Protein name: Centrosomal protein POC5

Text-mined or predicted regulation:
1. Transcription factors without a cited paper, each regulates transcription of Poc5: A0A8I5ZMQ8, E2f4, Ets1, Fos, Foxa1, Gata3, Mitf, Tfap2c [PAZAR, DoRothEA confidence D]